One subsystem of EMBL GEMs Kribbella flavida DSM 17836, a genome-scale metabolic model of Kribbella flavida DSM 17836: 3 reactions and 6 genes.
The model file names no subsystems; reactions are grouped by the subsystem or pathway that their identifiers have in BiGG, VMH, KEGG or MetaCyc, so a group may be only a fragment of its pathway.

reaction | equation | compartment | EC | gene rule | PMID
L-arginine transport via ABC system | ATP [cytosol] + H2O [cytosol] + L-Arginine [extracellular space] → ADP [cytosol] + L-Arginine [cytosol] + H+ [cytosol] + Phosphate [cytosol] | several | 3.6.3.21 | WP_012922713.1 and WP_012922765.1 and WP_012922767.1 | -
L-asparagine transport via ABC system | ATP [cytosol] + H2O [cytosol] + L-Asparagine [extracellular space] → ADP [cytosol] + L-Asparagine [cytosol] + H+ [cytosol] + Phosphate [cytosol] | several | - | - | -
Raffinose transport via ABC system (import) | ATP [cytosol] + H2O [cytosol] + Raffinose [extracellular space] → ADP [cytosol] + H+ [cytosol] + Phosphate [cytosol] + Raffinose [cytosol] | several | - | WP_012917732.1 and WP_012922144.1 and WP_012924294.1 | -

Genes: WP_012922713.1, WP_012922765.1, WP_012922767.1, WP_012917732.1, WP_012922144.1, WP_012924294.1

Subsystem: ATP-driven transport